GMP biosynthesis in Candidatus Hakubella thermalkaliphila

Class: Purine metabolism. Proteins placed by automatic annotation (unreviewed entries).

Sub-pathway: GMP from XMP (L-Gln route)
Step 1 of 1: GMP synthase (glutamine-hydrolyzing) (EC 6.3.5.2). Genes: guaA (HKBW3S34_00563, A0A6V8PBC5), guaA (HKBW3S33_00027, A0A6V8QDZ0)
  XMP + L-glutamine + ATP + H2O = GMP + L-glutamate + AMP + diphosphate + 2 H(+) [RHEA:11680]
